# Protein translocation > chloroplast > inner envelope TIC translocation system > TIC-20 complex > component Tic100

Organism: Coffea canephora
Source: MapMan bin assignment (PLAZA 5.0)

Genes assigned to this bin (1):
- Cc01_g09830

Identifier: 23.1.3.1.3
Parent bin: Protein translocation > chloroplast > inner envelope TIC translocation system > TIC-20 complex
